# Multi-process regulation > G-protein-dependent signalling > heterotrimeric G-protein complex

Organism: Coffea canephora
Source: MapMan bin assignment (PLAZA 5.0)

Multi-process regulation > G-protein-dependent signalling > heterotrimeric G-protein complex > canonical component alpha (GPA) (1):
- Cc08_g01040

Multi-process regulation > G-protein-dependent signalling > heterotrimeric G-protein complex > non-canonical component alpha (XLG) (5):
- Cc00_g18040
- Cc04_g09310
- Cc07_g05450
- Cc08_g03810
- Cc02_g18160

Multi-process regulation > G-protein-dependent signalling > heterotrimeric G-protein complex > component beta (1):
- Cc02_g17630

Multi-process regulation > G-protein-dependent signalling > heterotrimeric G-protein complex > component gamma (3):
Cc03_g04470, Cc03_g16050, Cc06_g12240

Identifier: 27.9.2
Parent bin: Multi-process regulation > G-protein-dependent signalling
Child terms with annotated genes: Multi-process regulation > G-protein-dependent signalling > heterotrimeric G-protein complex > canonical component alpha (GPA) (1); Multi-process regulation > G-protein-dependent signalling > heterotrimeric G-protein complex > non-canonical component alpha (XLG) (5); Multi-process regulation > G-protein-dependent signalling > heterotrimeric G-protein complex > component beta (1); Multi-process regulation > G-protein-dependent signalling > heterotrimeric G-protein complex > component gamma (3)
